MapMan bin: RNA processing > ribonuclease activities > RNA-dependent RNase P complex > component RPP30/POP2
Species: Oryza sativa ssp. japonica
Database: MapMan bin assignment (PLAZA 5.0)
Identifier: 16.6.3.2
Parent bin: RNA processing > ribonuclease activities > RNA-dependent RNase P complex

Genes assigned to this bin (1):
- LOC4351650 (protein GAMETOPHYTE DEFECTIVE 1)
